Vesicle trafficking > post-Golgi trafficking > vesicle tethering > RAB-GTPase activities > F-class RAB GTPase
Calamus simplicifolius, MapMan bin assignment (PLAZA 5.0)

Identifier: 22.3.4.1.6
Parent bin: Vesicle trafficking > post-Golgi trafficking > vesicle tethering > RAB-GTPase activities

Genes assigned to this bin (4):
CALSI_Maker00046103, CALSI_Maker00002873, CALSI_Maker00026551, CALSI_Maker00048475
